One subsystem of EMBL GEMs Bhargavaea cecembensis DSE10, a genome-scale metabolic model of Bhargavaea cecembensis DSE10: 13 reactions and 18 genes.
The model file names no subsystems; reactions are grouped by the subsystem or pathway that their identifiers have in BiGG, VMH, KEGG or MetaCyc, so a group may be only a fragment of its pathway.

reaction | equation | compartment | EC | gene rule | PMID
Aspartate kinase | L-Aspartate + ATP <=> 4-Phospho-L-aspartate + ADP | cytosol | 2.7.2.4 | WP_008297375.1 or WP_008301506.1 | -
Aspartate-semialdehyde dehydrogenase | L-Aspartate 4-semialdehyde + NADP+ + Phosphate <=> 4-Phospho-L-aspartate + H+ + NADPH | cytosol | 1.2.1.11 | WP_008297142.1 | -
Homoserine dehydrogenase (NADPH) | L-Homoserine + NADP+ <=> L-Aspartate 4-semialdehyde + H+ + NADPH | cytosol | 1.1.1.3 | WP_008299344.1 | -
Dihydrodipicolinate synthase | L-Aspartate 4-semialdehyde + Pyruvate => 2,3-Dihydrodipicolinate + H+ + 2 H2O | cytosol | - | WP_008297141.1 or WP_008297990.1 or WP_008298353.1 or WP_008298705.1 | -
Dihydrodipicolinate reductase (NADPH) | 2,3-Dihydrodipicolinate + H+ + NADPH => NADP+ + 2,3,4,5-Tetrahydrodipicolinate | cytosol | 1.3.1.26 | WP_008298352.1 or WP_035001215.1 | -
Tetrahydrodipicolinate succinylase | H2O + Succinyl-CoA + 2,3,4,5-Tetrahydrodipicolinate => CoA + N-Succinyl-2-L-amino-6-oxoheptanedioate | cytosol | 2.3.1.117 | WP_008300279.1 | -
Succinyldiaminopimelate transaminase | 2-Oxoglutarate + N-Succinyl-LL-2,6-diaminoheptanedioate <=> L-Glutamate + N-Succinyl-2-L-amino-6-oxoheptanedioate | cytosol | 2.6.1.17 | - | -
Homoserine kinase | ATP + L-Homoserine => ADP + H+ + O-Phospho-L-homoserine | cytosol | 2.7.1.39 | WP_008301510.1 | -
Threonine synthase | H2O + O-Phospho-L-homoserine => Phosphate + L-Threonine | cytosol | 4.2.3.1 | WP_008301508.1 | -
Succinyl-diaminopimelate desuccinylase | H2O + N-Succinyl-LL-2,6-diaminoheptanedioate => LL-2,6-Diaminoheptanedioate + Succinate | cytosol | 3.5.1.18 | WP_008296483.1 or WP_008299373.1 | -
Diaminopimelate epimerase | LL-2,6-Diaminoheptanedioate <=> Meso-2,6-Diaminoheptanedioate | cytosol | 5.1.1.7 | WP_008299616.1 | -
Diaminopimelate decarboxylase | Meso-2,6-Diaminoheptanedioate + H+ => CO2 + L-Lysine | cytosol | 4.1.1.20 | WP_008297053.1 | -
Lysine decarboxylase | H+ + L-Lysine => 1,5-Diaminopentane + CO2 | cytosol | 4.1.1.18 | WP_008301274.1 | -

Genes: WP_008297142.1, WP_008297375.1, WP_008301506.1, WP_008297053.1, WP_008299616.1, WP_008298352.1, WP_035001215.1, WP_008297141.1, WP_008297990.1, WP_008298353.1, WP_008298705.1, WP_008299344.1, WP_008301510.1, WP_008301274.1, WP_008296483.1, WP_008299373.1, WP_008300279.1, WP_008301508.1

Subsystem: Threonine and Lysine Metabolism